A KEGG organism pathway
Organism: Capnocytophaga ochracea (Prokaryotes > Bacteria > Bacteroidota > Capnocytophaga)
Projected from a reference pathway through KEGG orthologs, so not all of it need apply to this organism.
Only part of this genome's gene assignments is listed here.

Reactions:
- di-trans,poly-cis-Undecaprenyl diphosphate => di-trans,poly-cis-Undecaprenyl phosphate. di-trans,poly-cis-Undecaprenyl diphosphate + H2O <=> di-trans,poly-cis-Undecaprenyl phosphate + Orthophosphate (R05627, EC 3.6.1.27). Catalysed by undecaprenyl-diphosphatase: Coch_2184; undecaprenyl-diphosphatase: Coch_0468.
- UDP-N-acetyl-D-glucosamine + di-trans,poly-cis-Undecaprenyl phosphate => N-Acetyl-alpha-D-glucosaminyl-diphospho-ditrans,octacis-undecaprenol. UDP-N-acetyl-D-glucosamine + di-trans,poly-cis-Undecaprenyl phosphate <=> N-Acetyl-alpha-D-glucosaminyl-diphospho-ditrans,octacis-undecaprenol + UMP (R12859, EC 2.7.8.33). Catalysed by UDP-GlcNAc:undecaprenyl-phosphate/decaprenyl-phosphate GlcNAc-1-phosphate transferase: Coch_0401.

Name of this pathway: Teichoic acid biosynthesis - Capnocytophaga ochracea
KEGG pathway coc00552
Class: Metabolism > Glycan biosynthesis and metabolism

Teichoic acids (TAs) are a class of cell surface glycopolymers found in the cell wall of Gram-positive bacteria. They are anionic polymers consisting of glycerol phosphate (GroP) or ribitol phosphate (RboP) repeat units linked by phosphodiester bonds. There are two types of teichoic acids: wall teichoic acid (WTA), which is attached to peptidoglycan by a disaccharide linkage unit, and lipoteichoic acid (LTA), which is attached to the plasma membrane by the Glc-DAG anchor. The repat units of both WTA and LTA may further be modified by glycosyl residues and/or D-alanine esters, generating structural variations.
